Heme O biosynthesis in Pacificispira spongiicola

Class: Porphyrin-containing compound metabolism. Proteins placed by automatic annotation (unreviewed entries).

Sub-pathway: heme O from protoheme
Step 1 of 1: heme o synthase (EC 2.5.1.141). Genes: ctaB (HH303_04495, A0A7Y0DY31)
  heme b + (2E,6E)-farnesyl diphosphate + H2O = Fe(II)-heme o + diphosphate [RHEA:28070]
